# Spipo5G0016000 targets

Organism: Spirodela polyrhiza
Source: PlantRegMap
Method: promoter scan with the factor's binding motif, no further support

Genes with the motif in their promoter (135):
Spipo0G0011400, Spipo0G0018100, Spipo0G0038800, Spipo0G0043400, Spipo0G0067200, Spipo0G0095400, Spipo0G0101300, Spipo0G0131500, Spipo0G0137300, Spipo0G0142000, Spipo0G0160100, Spipo0G0162400, Spipo0G0179800, Spipo10G0004300, Spipo10G0008300, Spipo10G0018900, Spipo10G0030800, Spipo10G0030900, Spipo10G0054200, Spipo10G0056900, Spipo11G0006300, Spipo11G0015700, Spipo11G0017300, Spipo11G0035700, Spipo11G0059100,
Spipo12G0011200, Spipo12G0013800, Spipo12G0042200, Spipo12G0048300, Spipo13G0030900, Spipo13G0050000, Spipo14G0005300, Spipo14G0033800, Spipo15G0001200, Spipo15G0018400, Spipo15G0021900, Spipo15G0029400, Spipo16G0043500, Spipo16G0055100, Spipo17G0003300, Spipo17G0004600, Spipo17G0043500, Spipo17G0045000, Spipo18G0003500, Spipo18G0013600, Spipo18G0030400, Spipo18G0037800, Spipo19G0015700, Spipo19G0029700, Spipo19G0033300,
Spipo1G0005700, Spipo1G0009200, Spipo1G0015200, Spipo1G0031200, Spipo1G0031900, Spipo1G0032200, Spipo1G0044900, Spipo1G0064200, Spipo1G0066500, Spipo1G0100500, Spipo1G0119100, Spipo20G0014800, Spipo20G0029600, Spipo21G0005500, Spipo21G0008900, Spipo21G0009300, Spipo21G0017200, Spipo21G0027900, Spipo22G0010900, Spipo22G0013500, Spipo22G0028000, Spipo22G0033600, Spipo23G0011800, Spipo23G0016300, Spipo23G0034700,
Spipo24G0020900, Spipo25G0006800, Spipo25G0008800, Spipo25G0011500, Spipo26G0004500, Spipo26G0022100, Spipo26G0024400, Spipo27G0004000, Spipo29G0010200, Spipo29G0011400, Spipo29G0016100, Spipo29G0027800, Spipo2G0003200, Spipo2G0006500, Spipo2G0007500, Spipo2G0007900, Spipo2G0047700, Spipo2G0051000, Spipo2G0072800, Spipo2G0087400, Spipo2G0088100, Spipo2G0088500, Spipo2G0110300, Spipo30G0000500, Spipo30G0011500,
Spipo31G0002400, Spipo31G0013800, Spipo32G0003400, Spipo32G0006700, Spipo3G0001400, Spipo3G0016000, Spipo3G0016400, Spipo3G0055000, Spipo3G0065700, Spipo3G0100600, Spipo3G0110800, Spipo4G0006100, Spipo4G0023200, Spipo4G0035900, Spipo4G0040000, Spipo5G0038800, Spipo5G0054700, Spipo5G0057400, Spipo5G0059900, Spipo5G0061000, Spipo6G0055200, Spipo6G0075700, Spipo7G0004900, Spipo7G0006000, Spipo7G0019400,
Spipo7G0027400, Spipo7G0032800, Spipo7G0050800, Spipo7G0055800, Spipo7G0070300, Spipo8G0019800, Spipo8G0022600, Spipo8G0026700, Spipo8G0059000, Spipo9G0001100
